Carbon fixation pathways in prokaryotes - Bacillus velezensis YAU B9601-Y2
KEGG pathway bqy00720
Organism: Bacillus velezensis YAU B9601-Y2 (Prokaryotes > Bacteria > Bacilli > Bacillus)
Genes are placed on KEGG's reference pathway by orthology. The organism may not use every step.
Class: Metabolism > Energy metabolism

Phosphate acetyltransferase-acetate kinase pathway, acetyl-CoA => acetate (module M00579, complete in this genome):
Step 1: Acetyl-CoA <=> Acetyl phosphate. Acetyl-CoA + Orthophosphate <=> CoA + Acetyl phosphate (R00230, EC 2.3.1.8). Catalysed by phosphate acetyltransferase: pta (MUS_4144).
Step 2: Acetyl phosphate <=> Acetate. ATP + Acetate <=> ADP + Acetyl phosphate (R00315, EC 2.7.2.1). Catalysed by acetate kinase: ackA (MUS_3217).

Reductive citrate cycle (Arnon-Buchanan cycle) (module M00173, partly present):
Step 1: Acetyl-CoA => Pyruvate. Reaction R01196 or R10866. No gene is listed for this step.
Step 2: Pyruvate => Phosphoenolpyruvate. Reaction R00199 or R00206. No gene is listed for this step.
Step 3: Phosphoenolpyruvate => Oxaloacetate. Reaction R00345. No gene is listed for this step.
Alternative to steps 2-3: Pyruvate => Oxaloacetate. ATP + Pyruvate + HCO3- <=> ADP + Orthophosphate + Oxaloacetate (R00344, EC 6.4.1.1). Catalysed by pyruvate carboxylase: pycA (MUS_1632).
Step 4: Oxaloacetate => (S)-Malate. (S)-Malate + NAD+ <=> Oxaloacetate + NADH + H+ (R00342, EC 1.1.1.37). Catalysed by malate dehydrogenase: mdh (MUS_3188).
Step 5: (S)-Malate <=> Fumarate. (S)-Malate <=> Fumarate + H2O (R01082, EC 4.2.1.2). Catalysed by fumarate hydratase, class II: citG (MUS_3609).
Step 6: Fumarate <=> Succinate. Quinone + Succinate <=> Hydroquinone + Fumarate (R02164, EC 1.3.5.1). Catalysed by succinate dehydrogenase flavoprotein subunit: sdhA (MUS_3117); succinate dehydrogenase iron-sulfur subunit: sdhB (MUS_3116); succinate dehydrogenase cytochrome b subunit: sdhC (MUS_3118).
Step 7: Succinate => Succinyl-CoA. ATP + Succinate + CoA <=> ADP + Orthophosphate + Succinyl-CoA (R00405, EC 6.2.1.5). Catalysed by succinyl-CoA synthetase alpha subunit: sucD (MUS_1761); succinyl-CoA synthetase beta subunit: sucC (MUS_1760).
Step 8: Succinyl-CoA => 2-Oxoglutarate. Reaction R01197. No gene is listed for this step.
Step 9: 2-Oxoglutarate => Isocitrate. Isocitrate + NADP+ <=> 2-Oxoglutarate + CO2 + NADPH + H+ (R00267, EC 1.1.1.42). Catalysed by isocitrate dehydrogenase: icd (MUS_3189).
Step 10: Isocitrate => cis-Aconitate. Isocitrate <=> cis-Aconitate + H2O (R01900, EC 4.2.1.3). Catalysed by aconitate hydratase: citB (MUS_2130).
Step 11: cis-Aconitate => Citrate. Citrate <=> cis-Aconitate + H2O (R01325, EC 4.2.1.3). Catalysed by aconitate hydratase: citB.
Step 12: Citrate => (3S)-Citryl-CoA. Reaction R01322. No gene is listed for this step.
Step 13: (3S)-Citryl-CoA => Oxaloacetate + Acetyl-CoA. Reaction R00354. No gene is listed for this step.

Further reactions:
Acetyl-CoA => Malonyl-CoA. ATP + Acetyl-CoA + HCO3- <=> ADP + Orthophosphate + Malonyl-CoA (R00742, EC 6.4.1.2). Catalysed by acetyl-CoA carboxylase, biotin carboxylase subunit: yngH (MUS_2191), accC (MUS_2732); acetyl-CoA carboxylase carboxyl transferase subunit alpha: accA (MUS_3200); acetyl-CoA carboxylase carboxyl transferase subunit beta: accD (MUS_3201); acetyl-CoA carboxylase biotin carboxyl carrier protein: MUS_2190, accB (MUS_2733).
(S)-Methylmalonyl-CoA => (R)-Methylmalonyl-CoA. (R)-Methylmalonyl-CoA <=> (S)-Methylmalonyl-CoA (R02765, EC 5.1.99.1). Catalysed by methylmalonyl-CoA/ethylmalonyl-CoA epimerase: yqjC (MUS_2685).
Acetoacetyl-CoA => Acetyl-CoA. 2 Acetyl-CoA <=> CoA + Acetoacetyl-CoA (R00238, EC 2.3.1.9). Catalysed by acetyl-CoA C-acetyltransferase: yhfS (MUS_1086), mmgA (MUS_2707).
Acetate => Acetyl-CoA. ATP + Acetate + CoA <=> AMP + Diphosphate + Acetyl-CoA (R00235, EC 6.2.1.1). Catalysed by acetyl-CoA synthetase: ytcI (MUS_3226), acsA (MUS_3261).

Modules complete in this genome:
Phosphate acetyltransferase-acetate kinase pathway, acetyl-CoA => acetate (M00579)
